Molybdopterin biosynthesis in Lentimicrobium saccharophilum

Class: Cofactor biosynthesis. Proteins placed by automatic annotation (unreviewed entries).

Member: molybdopterin molybdotransferase (EC 2.10.1.1). Genes: TBC1_111698 (A0A0S7C2C2)
  adenylyl-molybdopterin + molybdate = Mo-molybdopterin + AMP + H(+) [RHEA:35047]
Member: GTP 3',8-cyclase (EC 4.1.99.22). Genes: TBC1_111699 (A0A0S7BYF5)
  GTP + AH2 + S-adenosyl-L-methionine = (8S)-3',8-cyclo-7,8-dihydroguanosine 5'-triphosphate + 5'-deoxyadenosine + L-methionine + A + H(+) [RHEA:49576]
Other members. Genes: TBC1_111700 (A0A0S7C3A9)
